Organism: Photinus pyralis. Proteins placed by automatic annotation (unreviewed entries).

Sub-pathway: L-serine from 3-phospho-D-glycerate
Step 2 of 3: phosphoserine transaminase (EC 2.6.1.52). Genes: PPYR_04117 (A0A5N4AX57)
  O-phospho-L-serine + 2-oxoglutarate = 3-phosphooxypyruvate + L-glutamate [RHEA:14329]
  4-(phosphooxy)-L-threonine + 2-oxoglutarate = (R)-3-hydroxy-2-oxo-4-phosphooxybutanoate + L-glutamate [RHEA:16573]

Not placed at a step:
Other members. Genes: PPYR_07858 (A0A1Y1KBM4)

Pathway: L-serine biosynthesis (amino-acid biosynthesis) in Photinus pyralis.
